Glycerol degradation via glycerol kinase pathway in Labedella endophytica

Class: Polyol metabolism. Proteins placed by automatic annotation (unreviewed entries).

Sub-pathway: sn-glycerol 3-phosphate from glycerol
Step 1 of 1: glycerol kinase (EC 2.7.1.30). Genes: glpK (ELQ94_07710, A0A433JT62)
  glycerol + ATP = sn-glycerol 3-phosphate + ADP + H(+) [RHEA:21644]
